Organism: Natronogracilivirga saccharolytica. Proteins placed by automatic annotation (unreviewed entries).

Sub-pathway: menaquinol from 1,4-dihydroxy-2-naphthoate
Step 1 of 2: 1,4-dihydroxy-2-naphthoate polyprenyltransferase (EC 2.5.1.74). Genes: menA (NATSA_10515, A0A8J7UVZ4)
  an all-trans-polyprenyl diphosphate + 1,4-dihydroxy-2-naphthoate + H(+) = a 2-demethylmenaquinol + CO2 + diphosphate [RHEA:26478]
Step 2 of 2: demethylmenaquinone methyltransferase (EC 2.1.1.163). Genes: ubiE (NATSA_00100, A0A8J7RQA0)
  a 2-demethylmenaquinol + S-adenosyl-L-methionine = a menaquinol + S-adenosyl-L-homocysteine + H(+) [RHEA:42640]

Not placed at a step:
Member: 2-succinyl-5-enolpyruvyl-6-hydroxy-3-cyclohexene-1-carboxylic-acid synthase (EC 2.2.1.9). Genes: menD (NATSA_10595, A0A8J7UW03)
  isochorismate + 2-oxoglutarate + H(+) = 5-enolpyruvoyl-6-hydroxy-2-succinyl-cyclohex-3-ene-1-carboxylate + CO2 [RHEA:25593]
Member: 1,4-dihydroxy-2-naphthoyl-CoA synthase (EC 4.1.3.36). Genes: menB (NATSA_10585, A0A8J7RLL3)
  2-succinylbenzoyl-CoA + H(+) = 1,4-dihydroxy-2-naphthoyl-CoA + H2O [RHEA:26562]

Pathway: menaquinone biosynthesis (quinol/quinone metabolism) in Natronogracilivirga saccharolytica.
